# Carbapenem biosynthesis - Citrobacter amalonaticus Y19
KEGG pathway cama00332
Organism: Citrobacter amalonaticus Y19 (Prokaryotes > Bacteria > Enterobacteria > Citrobacter)
Derived from the reference map by orthology, which does not show that the pathway is active here.
Class: Metabolism > Biosynthesis of other secondary metabolites

Carbapenems are broad-spectrum beta-lactam antibiotics, which are often considered as the antibiotics of last resort. A naturally occurring carbapenem, thienamycin, was first discovered in Streptomyces cattleya. This diagram shows how a simple carbapenem, carbapenem-3-carboxylate, is synthesized from malonyl-CoA and pyrroline-5-carboxylate. For structurally complex carbapenems, such as thienamycin, olivanic acid, epi-thienamycin and carbapenems of the OA-6129 group, uncertainty remains about the mechanism and timing for the inversion of the C-5 carbapenam bridgehead, the desaturation of the C-2/C-3 bond and the attachment of the C-2 and C-6 side chains.

Reactions
  L-Glutamate => L-Glutamyl 5-phosphate. ATP + L-Glutamate <=> ADP + L-Glutamyl 5-phosphate (R00239, EC 2.7.2.11). Catalysed by glutamate 5-kinase: F384_01245.
  L-Glutamyl 5-phosphate => L-Glutamate 5-semialdehyde. L-Glutamate 5-semialdehyde + Orthophosphate + NADP+ <=> L-Glutamyl 5-phosphate + NADPH + H+ (R03313, EC 1.2.1.41). Catalysed by glutamate-5-semialdehyde dehydrogenase: F384_01250.
